LOC103840390 targets
Brassica rapa, PlantRegMap

Genes with the motif in their promoter (611):
LOC103858015, TRNAG-GCC, LOC103839647, LOC103849526, LOC103866057, LOC103836168, LOC103841907, LOC103848745, LOC103831939, LOC103855225, LOC103854530, LOC103859420, LOC103873471, LOC103845000, LOC103838639, LOC103858104, LOC103841171, LOC103833338, LOC103839867, LOC103837409, LOC103828338, LOC103846593, LOC103835265, LOC103869110, LOC103828755,
LOC103856570, LOC103835906, LOC103828150, LOC103866815, LOC103830535, LOC103869949, LOC103842687, LOC103868664, LOC103861245, LOC103828176, LOC103855293, LOC103857423, LOC103829177, LOC103859106, LOC103862426, LOC103868783, LOC103835246, LOC103851618, LOC103839696, LOC103862936, LOC103864212, LOC103856894, LOC103833496, LOC103831210, LOC103869638,
LOC103828750, LOC103872434, LOC103828604, LOC103874070, LOC103843593, LOC103857550, LOC103850848, LOC103845499, LOC103874265, LOC103854093, LOC103859685, LOC103834323, LOC103830749, LOC103865118, LOC103844646, LOC103838787, LOC103857215, LOC103840170, LOC103869252, LOC103858229, LOC103830785, LOC103834893, LOC103850269, LOC103845236, LOC103833357,
LOC103859535, LOC103862127, LOC103836748, LOC103849683, LOC103867109, LOC103838744, LOC103861565, LOC103862576, LOC103862150, LOC103853621, LOC103846933, LOC103835179, LOC103835469, LOC103847694, LOC103856675, LOC103846651, LOC103866746, LOC103848403, LOC103841274, LOC103845262, LOC103830134, LOC103859593, LOC103869613, LOC103871898, LOC103874083,
LOC103864116, LOC103863759, LOC103837294, LOC103828724, LOC103868570, LOC103853099, LOC103835929, LOC103846104, LOC103861473, LOC103871189, LOC103863824, LOC103865408, LOC103851273, LOC103844823, LOC103872345, LOC103849939, LOC103870643, LOC103837222, LOC103839383, LOC103874517, LOC103851644, LOC103841025, LOC103870953, LOC103829613, LOC103840052,
LOC103834097, LOC103869581, LOC103836003, LOC103834117, LOC103855134, LOC103856536, LOC103835206, LOC103841913, LOC103839054, LOC103835271, LOC103831428, LOC103832735, LOC103834342, LOC103873523, LOC103860431, LOC103870368, LOC103835309, LOC103851806, LOC103843714, LOC103840555, LOC103836515, LOC103832176, LOC103840953, LOC103858371, LOC103851035,
LOC103840397, LOC103836961, LOC103829061, LOC103836031, LOC103856867, LOC103864348, LOC103871648, LOC103858541, LOC103846546, LOC103843329, LOC103860600, LOC103840583, LOC103870712, LOC103844450, LOC103856678, LOC103861923, LOC103850027, LOC103835338, TRNAL-UAG, LOC103837506, LOC103868114, LOC103874412, LOC103868942, LOC103858560, LOC103841914,
LOC103851211, LOC103863533, LOC103857396, LOC103832179, LOC103845645, LOC103836457, LOC103872325, LOC103835444, LOC103865946, LOC103829253, LOC103835767, LOC103841857, LOC103860369, LOC103848080, LOC103828957, LOC103874208, LOC103849567, LOC103836228, LOC103865030, LOC103838498, LOC103835692, LOC103850244, LOC103833350, LOC103844462, LOC103831293,
LOC103829172, LOC103873873, TRNAS-AGA, LOC103851903, LOC103849005, LOC103850622, LOC103871705, LOC103858065, LOC103845623, LOC103851729, LOC103850806, LOC103868244, LOC103851656, LOC103850227, LOC103829520, LOC103860063, LOC103855919, LOC103863298, LOC103855718, LOC103851760, LOC103839638, LOC103831510, LOC103845080, LOC103864214, LOC103862719,
LOC103858175, LOC103843407, LOC103859219, LOC103836991, LOC103865513, LOC103840892, LOC103856895, LOC103834116, LOC103838469, LOC103841218, LOC103844951, LOC103864200, LOC103855720, LOC103860520, LOC103837202, LOC103870888, LOC103831384, LOC103874139, TRNAE-UUC, LOC103833494, LOC103869371, LOC103846201, LOC103874450, LOC103865355, LOC103853527,
LOC103858650, LOC103835182, LOC103850495, LOC103852502, LOC103834072, LOC103857417, LOC103845811, LOC103866113, LOC103862717, LOC103840074, LOC103836990, LOC103861575, LOC103840076, LOC103834339, LOC103868988, LOC103852321, LOC103858009, LOC103856677, LOC103844832, LOC103838703, LOC103844076, TRNAL-CAG, LOC103840188, LOC103869120, LOC103841371,
LOC103834758, LOC103838637, LOC103849758, LOC103859746, LOC103846742, LOC103828154, LOC103835167, LOC103846178, LOC103844540, LOC103844435, LOC103858921, LOC103866979, LOC103850062, LOC103837626, LOC103862880, LOC103843591, TRNAR-ACG, LOC103836725, LOC103843365, LOC103850987, LOC103836222, LOC103874705, LOC103834594, LOC103846585, LOC103868277,
LOC103853654, LOC103857834, LOC103853711, LOC103871811, LOC103828721, LOC103853231, LOC103860513, LOC103859335, LOC103862141, LOC103832544, LOC103846957, TRNAY-GUA, LOC103870319, LOC103839275, LOC103849616, LOC103865867, LOC103828513, LOC103859173, LOC103859905, LOC103850377, LOC103851871, LOC103832702, LOC103830150, LOC103842584, LOC103849635,
LOC103854249, LOC103864183, LOC103874910, LOC103871743, LOC103843705, LOC103855157, LOC103845047, LOC103834522, LOC103859735, LOC103859795, LOC103847409, LOC103870518, LOC103856241, LOC103829689, LOC103855619, LOC103862854, LOC103861966, LOC103865440, LOC103870520, LOC103869717, TRNAL-UAA, LOC103862678, LOC103842352, LOC103838339, LOC103866622,
LOC103835283, LOC103829213, LOC103840234, LOC103843387, LOC103853687, LOC103867863, LOC103865310, LOC103845119, LOC103842379, LOC103853840, LOC103851939, LOC103847733, LOC103836504, LOC103861774, LOC103841002, LOC103866754, LOC103869891, LOC103850329, LOC103836703, LOC103859491, LOC103831731, LOC103847126, LOC103837533, LOC103837494, LOC103840838,
LOC103841893, LOC103873892, LOC103857288, LOC103854893, LOC103847723, LOC103836350, LOC103868098, LOC103873805, LOC103849646, LOC103871576, LOC103852966, LOC103834067, LOC103855388, LOC103866895, LOC103834787, LOC103874720, LOC103830108, LOC103868636, LOC103873479, LOC103851745, LOC103845302, LOC103855985, LOC103845169, LOC103864213, LOC103832305,
LOC103854541, LOC103854295, LOC103840910, LOC103829861, LOC103829071, LOC103873906, LOC103859368, LOC103857650, LOC103864162, LOC103866966, LOC103839649, LOC103853594, LOC103869093, LOC103858867, LOC103842817, LOC103855019, LOC103865094, LOC103833135, LOC103861629, LOC103851827, LOC103864051, LOC103868197, LOC103869407, LOC103860944, LOC103859401,
LOC103835093, LOC103833650, LOC103831940, LOC103871950, LOC103849721, LOC103850367, LOC103862732, LOC103851855, LOC103827766, LOC103828209, LOC103862744, LOC103838126, LOC103841056, LOC103834806, LOC103867000, LOC103854972, LOC103854922, LOC103871771, LOC103845842, LOC103836558, TRNASTOP-UCA, LOC103868099, LOC103845715, LOC103844024, LOC103863500,
LOC103865765, LOC103855920, LOC103868960, LOC103830676, LOC103850300, LOC103862528, LOC103841249, LOC103869377, LOC103871450, LOC103850251, LOC103843986, LOC103840403, LOC103865643, LOC103868903, LOC103871168, LOC103848377, LOC103844039, LOC103872454, LOC103829912, LOC103862742, LOC103875181, LOC103844198, LOC103836103, LOC103865146, LOC103860414,
LOC103839676, LOC103860126, LOC103840826, LOC103850096, LOC103844113, LOC103852500, LOC103866636, LOC103840160, LOC103869199, LOC103864625, LOC103865206, LOC103829290, LOC103841860, LOC103833386, LOC103830007, LOC103852190, LOC103852826, LOC103833432, LOC103840708, LOC103837969, LOC103830820, LOC103835510, LOC103861006, LOC103845356, LOC103834633,
LOC103859402, LOC103873539, LOC103845980, LOC103865594, LOC103847743, LOC103853874, LOC103848050, LOC103840522, TRNAA-CGC, LOC103873608, LOC103844631, LOC103852645, LOC103828101, LOC103850121, LOC103828353, LOC103834922, LOC103840497, LOC103867311, LOC103844180, LOC103833682, LOC103844225, LOC103858005, LOC103831251, LOC103861876, LOC103867856,
LOC103864730, LOC103827603, LOC103843968, LOC103837509, LOC103867170, LOC103833276, LOC103865552, LOC103828090, LOC103837603, LOC103859126, LOC103873211, LOC103838806, LOC103836284, LOC103850080, LOC103833025, LOC103851213, LOC103865036, LOC103855669, LOC103838037, LOC103871504, LOC103846164, LOC103853298, LOC103855870, LOC103870389, LOC103837511,
LOC103840187, LOC103846867, LOC103867298, LOC103844074, LOC103854953, TRNAI-UAU, LOC103868237, LOC103868904, LOC103833163, LOC103829640, LOC103864947, LOC103836864, LOC103844090, LOC103858408, LOC103872013, LOC103834832, LOC103838102, LOC103844705, LOC103835245, LOC103871105, LOC103853884, LOC103873421, LOC103835169, LOC103841191, TRNAV-AAC,
LOC103873795, LOC103828929, LOC103829167, LOC103841835, LOC103855014, LOC103829282, LOC103842072, LOC103867061, LOC103859365, LOC103839467, LOC103857882, LOC103875245, LOC103848992, LOC103836614, LOC103834896, LOC103874559, LOC103842508, LOC103834831, LOC103859919, LOC103850723, LOC103861933, LOC103871854, LOC103861292, LOC103846047, LOC103855893,
LOC103839940, TRNAM-CAU, LOC103847559, LOC103832338, LOC103830213, LOC103841132, LOC103862409, LOC103871897, LOC103839344, LOC103849449, LOC103869156
